Organism: Talaromyces atroroseus. Proteins placed by automatic annotation (unreviewed entries).

Sub-pathway: (S)-3-hydroxy-3-methylglutaryl-CoA from 3-isovaleryl-CoA
Step 2 of 3: methylcrotonoyl-CoA carboxylase (EC 6.4.1.4). Genes: UA08_03841 (A0A225B2C3)
  3-methylbut-2-enoyl-CoA + hydrogencarbonate + ATP = 3-methyl-(2E)-glutaconyl-CoA + ADP + phosphate + H(+) [RHEA:13589]

Pathway: L-leucine degradation (amino-acid degradation) in Talaromyces atroroseus.
